Organism: Quercus lobata
Source: MapMan bin assignment (PLAZA 5.0)

Heavy chain (2):
LOC115956114, LOC115989827

Light chain (3):
LOC115955932, LOC115988747, QL08p062857

MapMan bin: Vesicle trafficking > post-Golgi trafficking > clathrin coated vesicle (CCV) machinery > clathrin triskelion structure
Identifier: 22.3.1.1
Parent bin: Vesicle trafficking > post-Golgi trafficking > clathrin coated vesicle (CCV) machinery
Child terms with annotated genes: Vesicle trafficking > post-Golgi trafficking > clathrin coated vesicle (CCV) machinery > clathrin triskelion structure > heavy chain (2); Vesicle trafficking > post-Golgi trafficking > clathrin coated vesicle (CCV) machinery > clathrin triskelion structure > light chain (3)
